Photosystem I in [Leptolyngbya] sp. PCC 7376

Genome GCF_000316605.1 (Cyanobacteriota); 15 of 17 orthologous groups present.

- PsaA, Photosystem I reaction center subunit A1, PsaA (COG5701): LEPTO7376_RS21700 (WP_015136158.1, 739 aa)
- PsaB, Photosystem I reaction center subunit A2, PsaB (COG5702): LEPTO7376_RS21695 (WP_015136157.1, 733 aa)
- PsaD, Photosystem I reaction center subunit II, PsaD (COG5704): LEPTO7376_RS11010 (WP_015134252.1, 142 aa)
- PsaE, Photosystem I reaction center subunit IV, PsaE (COG5705): LEPTO7376_RS24210 (WP_015132566.1, 70 aa)
- PsaF, Photosystem I reaction center subunit III, PsaF (COG5706): LEPTO7376_RS14830 (WP_015134977.1, 170 aa)
- PsaI, Photosystem I reaction center subunit VIII, PsaI (COG5707): LEPTO7376_RS28570 (WP_015132326.1, 37 aa)
- PsaJ, Photosystem I reaction center subunit IX, PsaJ (COG5708): LEPTO7376_RS24900 (WP_015134976.1, 39 aa)
- PsaK, Photosystem I reaction center subunit X, PsaK (COG5709): LEPTO7376_RS14400 (WP_015134898.1, 87 aa)
- PsaL, Photosystem I reaction center subunit XI, PsaL (COG5710): LEPTO7376_RS00450 (WP_015132325.1, 161 aa)
- PsaM, Photosystem I reaction center subunit XII, PsaM (COG5711): LEPTO7376_RS09090 (WP_015133902.1, 31 aa)
- Ycf4, Photosystem I assembly protein Ycf4 (COG5712): LEPTO7376_RS21360 (WP_041766276.1, 185 aa)
- Ycf3, Photosystem I assembly protein Ycf3, contains TPR repeats (COG5713): LEPTO7376_RS06785 (WP_015133473.1, 1099 aa), LEPTO7376_RS10050 (WP_015134076.1, 173 aa), LEPTO7376_RS10275 (WP_015134118.1, 441 aa), LEPTO7376_RS10320 (WP_015134125.1, 914 aa), LEPTO7376_RS23985 (WP_015135928.1, 1590 aa), LEPTO7376_RS26060 (WP_015136021.1, 822 aa)
- Ycf37, Photosystem I assembly protein Ycf37, contains TPR repeats (COG5714): LEPTO7376_RS03585 (WP_015132887.1, 986 aa), LEPTO7376_RS04100 (WP_015132988.1, 177 aa), LEPTO7376_RS10335 (WP_015134128.1, 787 aa), LEPTO7376_RS13080 (WP_015134649.1, 655 aa)
- Ycf33, Photosystem I auxiliary component Ycf33, involved in cyclic electron transport (COG5715): LEPTO7376_RS08460 (WP_015133785.1, 68 aa)
- LHCA5, Photosystem I light harvesting complex protein, LHCA5/LHCA6/HLI5/Ycf17 family (COG5743): LEPTO7376_RS01070 (WP_015132445.1, 69 aa), LEPTO7376_RS05725 (WP_015133272.1, 45 aa), LEPTO7376_RS09350 (WP_015133947.1, 75 aa), LEPTO7376_RS14200 (WP_015134856.1, 47 aa), LEPTO7376_RS17100 (WP_015135379.1, 70 aa), LEPTO7376_RS17560 (WP_015135465.1, 386 aa), LEPTO7376_RS26780 (WP_015133324.1, 56 aa)
Not found in this genome: PsaC (COG5703), PsaX (COG5745)
